Polypeptide chain elongation in Tindallia magadiensis

Class: Protein biosynthesis. Proteins placed by automatic annotation (unreviewed entries).

Other members. Genes: efp (SAMN05192551_101154, A0A1I3ADT1)
